Methionine biosynthesis in Candidatus Nitrosopumilus koreensis AR1

Genome GCF_000299365.1 (Nitrososphaerota); 4 of 10 orthologous groups present.

- ThrA, Homoserine dehydrogenase (COG0460; EC 1.1.1.3): NKOR_RS03570 (WP_014962999.1, 321 aa)
  (1) L-homoserine + NAD(+) = L-aspartate 4-semialdehyde + NADH + H(+). (2) L-homoserine + NADP(+) = L-aspartate 4-semialdehyde + NADPH + H(+)
- MetH1, Methionine synthase I (cobalamin-dependent), methyltransferase domain (COG0646; EC 2.1.1.13): NKOR_RS07185 (WP_026089980.1, 320 aa)
  (6S)-5-methyl-5,6,7,8-tetrahydrofolate + L-homocysteine = (6S)-5,6,7,8-tetrahydrofolate + L-methionine
- MetH2, Methionine synthase I, cobalamin-binding domain (COG1410; EC 2.1.1.13): NKOR_RS07180 (WP_014963694.1, 832 aa)
  (6S)-5-methyl-5,6,7,8-tetrahydrofolate + L-homocysteine = (6S)-5,6,7,8-tetrahydrofolate + L-methionine
- MetK, S-adenosylmethionine synthetase (COG0192; EC 2.5.1.6): NKOR_RS00170 (WP_014962353.1, 388 aa)
  L-methionine + ATP + H2O = S-adenosyl-L-methionine + phosphate + diphosphate
Not found in this genome: MetA (COG1897), MetC (COG0626), MET2 (COG2021), MET17 (COG2873), MetE (COG0620), MetK2 (COG1812)
